L-arginine biosynthesis in Streptococcus uberis 0140J

Class: Amino-acid biosynthesis. Proteins placed by automatic annotation (unreviewed entries).

Sub-pathway: carbamoyl phosphate from bicarbonate
Step 1 of 1: carbamoyl-phosphate synthase (glutamine-hydrolyzing) (EC 6.3.5.5). Genes: carA (SUB0734, B9DU63)
  hydrogencarbonate + L-glutamine + 2 ATP + H2O = carbamoyl phosphate + L-glutamate + 2 ADP + phosphate + 2 H(+) [RHEA:18633]
  L-glutamine + H2O = L-glutamate + NH4(+) [RHEA:15889]

Not placed at a step:
Other members. Genes: argR (SUB1272, B9DUT5), argR (SUB1330, B9DUZ2), argR (SUB1788, B9DW75)
